A KEGG organism pathway
Organism: Candidatus Solibacter usitatus (Prokaryotes > Bacteria > Acidobacteriota > Solibacter)
Genes are placed on KEGG's reference pathway by orthology. The organism may not use every step.

## Reaction sequence 1
1. D-Glucose 1-phosphate => dTDP-glucose. dTTP + D-Glucose 1-phosphate <=> Diphosphate + dTDP-glucose (R02328, EC 2.7.7.24). Catalysed by glucose-1-phosphate thymidylyltransferase: Acid_6226.
2. dTDP-glucose => dTDP-4-oxo-6-deoxy-D-glucose. dTDP-glucose <=> dTDP-4-oxo-6-deoxy-D-glucose + H2O (R06513, EC 4.2.1.46). Catalysed by dTDP-glucose 4,6-dehydratase: Acid_1371, Acid_6228.
3. dTDP-4-oxo-6-deoxy-D-glucose <=> dTDP-4-dehydro-beta-L-rhamnose (R06514, EC 5.1.3.13). Catalysed by dTDP-4-dehydrorhamnose 3,5-epimerase: Acid_6227.
4. dTDP-4-dehydro-beta-L-rhamnose => dTDP-L-rhamnose. dTDP-L-rhamnose + NADP+ <=> dTDP-4-dehydro-beta-L-rhamnose + NADPH + H+ (R02777, EC 1.1.1.133). Catalysed by dTDP-4-dehydrorhamnose reductase: Acid_6309.

## Further reactions
- dTDP-6-deoxy-beta-L-talose <=> dTDP-L-rhamnose (R10279, EC 5.1.3.25). Catalysed by dTDP-L-rhamnose 4-epimerase: Acid_3010.

This pathway is Polyketide sugar unit biosynthesis - Candidatus Solibacter usitatus.
KEGG pathway sus00523
Class: Metabolism > Metabolism of terpenoids and polyketides

## Modules complete in this genome
- dTDP-L-Rha biosynthesis, Glc-1P => dTDP-L-Rha (M00793)
